S-adenosyl-L-methionine biosynthesis in Mongoliibacter ruber

Class: Amino-acid biosynthesis. Proteins placed by automatic annotation (unreviewed entries).

Sub-pathway: S-adenosyl-L-methionine from L-methionine
Step 1 of 1: methionine adenosyltransferase (EC 2.5.1.6). Genes: metK (CLW00_11048, A0A2T0WGS9)
  L-methionine + ATP + H2O = S-adenosyl-L-methionine + phosphate + diphosphate [RHEA:21080]
